1,4-dihydroxy-2-naphthoate biosynthesis in Prevotella bivia DSM 20514

Class: Quinol/quinone metabolism. Proteins placed by automatic annotation (unreviewed entries).

Sub-pathway: 1,4-dihydroxy-2-naphthoate from chorismate
Step 2 of 7: 2-succinyl-5-enolpyruvyl-6-hydroxy-3-cyclohexene-1-carboxylic-acid synthase (EC 2.2.1.9). Genes: menD (PrebiDRAFT_1107, I4Z9E4)
  isochorismate + 2-oxoglutarate + H(+) = 5-enolpyruvoyl-6-hydroxy-2-succinyl-cyclohex-3-ene-1-carboxylate + CO2 [RHEA:25593]
Step 6 of 7: 1,4-dihydroxy-2-naphthoyl-CoA synthase (EC 4.1.3.36). Genes: menB (PrebiDRAFT_1108, I4Z9E5)
  2-succinylbenzoyl-CoA + H(+) = 1,4-dihydroxy-2-naphthoyl-CoA + H2O [RHEA:26562]
